Organism: Owenweeksia hongkongensis DSM 17368. Proteins placed by automatic annotation (unreviewed entries).

Sub-pathway: L-histidine from 5-phospho-alpha-D-ribose 1-diphosphate
Step 1 of 9: ATP phosphoribosyltransferase (EC 2.4.2.17). Genes: hisG (Oweho_3496, G8R6I2)
  1-(5-phospho-beta-D-ribosyl)-ATP + diphosphate = 5-phospho-alpha-D-ribose 1-diphosphate + ATP [RHEA:18473]
Step 3 of 9: phosphoribosyl-AMP cyclohydrolase (EC 3.5.4.19); phosphoribosyl-ATP diphosphatase (EC 3.6.1.31). Genes: hisI (Oweho_3489, G8R6H5)
  1-(5-phospho-beta-D-ribosyl)-5'-AMP + H2O = 1-(5-phospho-beta-D-ribosyl)-5-[(5-phospho-beta-D-ribosylamino)methylideneamino]imidazole-4-carboxamide [RHEA:20049]
  1-(5-phospho-beta-D-ribosyl)-ATP + H2O = 1-(5-phospho-beta-D-ribosyl)-5'-AMP + diphosphate + H(+) [RHEA:22828]
Step 4 of 9: 1-(5-phosphoribosyl)-5-[(5-phosphoribosylamino)methylideneamino]imidazole-4-carboxamide isomerase (EC 5.3.1.16). Genes: hisA (Oweho_3491, G8R6H7)
  1-(5-phospho-beta-D-ribosyl)-5-[(5-phospho-beta-D-ribosylamino)methylideneamino]imidazole-4-carboxamide = 5-[(5-phospho-1-deoxy-D-ribulos-1-ylimino)methylamino]-1-(5-phospho-beta-D-ribosyl)imidazole-4-carboxamide [RHEA:15469]
Step 5 of 9: imidazole glycerol-phosphate synthase (EC 4.3.2.10). Genes: hisF (Oweho_3490, G8R6H6)
  5-[(5-phospho-1-deoxy-D-ribulos-1-ylimino)methylamino]-1-(5-phospho-beta-D-ribosyl)imidazole-4-carboxamide + L-glutamine = D-erythro-1-(imidazol-4-yl)glycerol 3-phosphate + 5-amino-1-(5-phospho-beta-D-ribosyl)imidazole-4-carboxamide + L-glutamate + H(+) [RHEA:24793]
Step 5 of 9: imidazole glycerol-phosphate synthase (EC 4.3.2.10); glutaminase (EC 3.5.1.2). Genes: hisH (Oweho_3492, G8R6H8)
  5-[(5-phospho-1-deoxy-D-ribulos-1-ylimino)methylamino]-1-(5-phospho-beta-D-ribosyl)imidazole-4-carboxamide + L-glutamine = D-erythro-1-(imidazol-4-yl)glycerol 3-phosphate + 5-amino-1-(5-phospho-beta-D-ribosyl)imidazole-4-carboxamide + L-glutamate + H(+) [RHEA:24793]
  L-glutamine + H2O = L-glutamate + NH4(+) [RHEA:15889]
Step 6 of 9: imidazoleglycerol-phosphate dehydratase (EC 4.2.1.19); histidinol-phosphatase (EC 3.1.3.15). Genes: hisB (Oweho_3493, G8R6H9)
  D-erythro-1-(imidazol-4-yl)glycerol 3-phosphate = 3-(imidazol-4-yl)-2-oxopropyl phosphate + H2O [RHEA:11040]
  L-histidinol phosphate + H2O = L-histidinol + phosphate [RHEA:14465]
Step 7 of 9: histidinol-phosphate transaminase (EC 2.6.1.9). Genes: hisC (Oweho_3494, G8R6I0)
  L-histidinol phosphate + 2-oxoglutarate = 3-(imidazol-4-yl)-2-oxopropyl phosphate + L-glutamate [RHEA:23744]
Step 9 of 9: histidinol dehydrogenase (EC 1.1.1.23). Genes: hisD (Oweho_3495, G8R6I1)
  L-histidinol + 2 NAD(+) + H2O = L-histidine + 2 NADH + 3 H(+) [RHEA:20641]

Pathway: L-histidine biosynthesis (amino-acid biosynthesis) in Owenweeksia hongkongensis DSM 17368.
